Organism: Lotus japonicus
Source: MapMan bin assignment (MapMan store resource 543)

Genes assigned to this bin (2):
- lotjagi1g1v0796600
- lotjagi1g1v0295700

MapMan bin: Protein biosynthesis > ribosome biogenesis > large ribosomal subunit (LSU) > LSU proteome > component RPP1
Identifier: 17.1.2.1.46
Parent bin: Protein biosynthesis > ribosome biogenesis > large ribosomal subunit (LSU) > LSU proteome
